A KEGG organism pathway
Organism: Oryctolagus cuniculus (rabbit) (Eukaryotes > Animals > Mammals > Lagomorpha)
Derived from the reference map by orthology, which does not show that the pathway is active here.

## Interactions and regulation (reference wiring, genes placed by orthology)
* Leukotriene B4/8(S)-HETE activates PPARA by phosphorylation.
* 9-cis-Retinoic acid activates RXRB by phosphorylation.
* The complex of PPARA + RXRB induces expression of HMGCS1/HMGCS2, APOA1, APOA2, APOC3, APOA5, PLTP, ME3/ME1, SCD5 group (SCD5, 100346046 [SCD], 100346306 [SCD], 100346561 [SCD], 100357419 [SCD]), FADS2, CYP7A1, CYP8B1, NR1H3, DBI/100359324 [DBI], FABP1, SLC27A4, LPL, ACSL6 group (ACSL6, ACSL4, ACSL5, ACSL1, ACSL3, ACSBG1, 127486972 [ACSL]), EHHADH, ACAA1, SCP2, ACOX1/ACOX2, CPT1B group (CPT1B, CPT1C, 100350311 [CPT1A], 100350716 [CPT1A], 103346593 [CPT1A]), CPT2, ACADM, ANGPTL4 and UCP1.
* The complex of PPARD + RXRB induces expression of FABP3, CPT1B group, ACADL, LPL, ACOX1/ACOX2, ANGPTL4, UCP1, ILK, PDPK1 and UBC.
* 9(S)-HODE/13(S)-HODE activates PPARG by phosphorylation.
* The complex of PPARG + RXRB induces expression of SCD5 group, NR1H3, CYP27A1, SLC27A4, CD36, LPL, OLR1, ACSL6 group, CPT1B group, ANGPTL4, PLIN2, FABP4, ADIPOQ, SORBS1, MMP1, UCP1, PCK2, AQP7 and GK2/GK/127492839 [glpK].

## Genes
* PPARD (100008615): peroxisome proliferator activated receptor delta [K04504]
* SCP2 (100008683): sterol carrier protein 2 [K08764; EC 2.3.1.176]
* DBI (100008823): acyl-CoA-binding protein [K08762]
* CD36 (100008825): CD36 molecule [K06259]
* PLTP (100008882): phospholipid transfer protein precursor [K08761]
* PPARG (100008892): peroxisome proliferator activated receptor gamma [K08530]
* ADIPOQ (100009027): adiponectin, C1Q and collagen domain containing [K07296]
* MMP1 (100009110): interstitial collagenase precursor [K01388; EC 3.4.24.7]
* APOA1 (100009253): apolipoprotein A-I preproprotein [K08757]
* CYP8B1 (100009301): cytochrome P450, family 8, subfamily B, polypeptide 1 [K07431; EC 1.14.14.139]
* OLR1 (100009322): oxidized low-density lipoprotein receptor 1 [K08763]
* FABP4 (100009416): fatty acid-binding protein 4, adipocyte [K08753]
* ACOX2 (100009549): acyl-CoA oxidase 2 [K10214; EC 1.17.99.3]
* PCK2 (100144341): phosphoenolpyruvate carboxykinase 2, mitochondrial [K01596; EC 4.1.1.32]
* CYP7A1 (100328551): cytochrome P450, family 7, subfamily A, polypeptide 1 [K00489; EC 1.14.14.23]
* UCP1 (100328618): uncoupling protein 1 [K08769]
* ACSL6 (100328719): acyl-CoA synthetase long-chain family member 6 [K01897; EC 6.2.1.3]
* APOA5 (100328796): apolipoprotein A-V precursor [K09025]
* ACSBG1 (100338354): acyl-CoA synthetase bubblegum family member 1 [K15013; EC 6.2.1.3]
* ACOX1 (100338450): acyl-CoA oxidase 1 [K00232; EC 1.3.3.6]
* HMGCS1 (100338744): 3-hydroxy-3-methylglutaryl-CoA synthase 1 [K01641; EC 2.3.3.10]
* PLIN2 (100338869): perilipin 2 [K17284]
* ANGPTL4 (100339191): angiopoietin like 4 [K08767]
* APOA2 (100339653): apolipoprotein A2 [K08758]
* LPL (100340171): lipoprotein lipase [K01059; EC 3.1.1.34]
* SLC27A5 (100340287): solute carrier family 27 member 5 [K08748; EC 6.2.1.7]
* ACAA1 (100340554): acetyl-CoA acyltransferase 1 [K07513; EC 2.3.1.16]
* CPT1C (100341327): carnitine O-palmitoyltransferase 1 [K19524; EC 2.3.1.21]
* ACSL4 (100342485): acyl-CoA synthetase long-chain family member 4 [K01897; EC 6.2.1.3]
* ME3 (100342604): malic enzyme 3 [K00029; EC 1.1.1.40]
* APOC3 (100342936): apolipoprotein C-III [K08759]
* HMGCS2 (100343479): 3-hydroxy-3-methylglutaryl-CoA synthase 2 [K01641; EC 2.3.3.10]
* ACSL5 (100344347): acyl-CoA synthetase long-chain family member 5 [K01897; EC 6.2.1.3]
* SCD5 (100344498): stearoyl-CoA desaturase 5 [K00507; EC 1.14.19.1]
* FABP5 (100345743): fatty acid-binding protein 5, epidermal [K08754]
* 100346046: acyl-CoA desaturase [K00507; EC 1.14.19.1]
* CPT2 (100346210): carnitine palmitoyltransferase 2 [K08766; EC 2.3.1.21]
* 100346306: acyl-CoA desaturase-like [K00507; EC 1.14.19.1]
* EHHADH (100346381): enoyl-CoA hydratase and 3-hydroxyacyl CoA dehydrogenase [K07514; EC 4.2.1.17, 1.1.1.35, 5.3.3.8]
* 100346561: acyl-CoA desaturase [K00507; EC 1.14.19.1]
* ACADM (100347504): acyl-CoA dehydrogenase, C-4 to C-12 straight chain [K00249; EC 1.3.8.7]
* PDPK1 (100347954): 3-phosphoinositide dependent protein kinase 1 [K06276; EC 2.7.11.1]
* FABP3 (100348000): fatty acid binding protein 3 [K08752]
* CYP27A1 (100348736): sterol 26-hydroxylase, mitochondrial [K00488; EC 1.14.15.15]
* GK2 (100349169): glycerol kinase 2 [K00864; EC 2.7.1.30]
* SLC27A6 (100349387): solute carrier family 27 (fatty acid transporter), member 6 [K08749]
* 100350311: carnitine O-palmitoyltransferase 1 [K08765; EC 2.3.1.21]
* AQP7 (100350611): aquaporin-7 [K08771]
* 100350716: carnitine O-palmitoyltransferase 1 [K08765; EC 2.3.1.21]
* FABP6 (100352143): fatty acid-binding protein 6, ileal (gastrotropin) [K08755]
* SLC27A4 (100352217): solute carrier family 27 (fatty acid transporter), member 1/4 [K08745; EC 6.2.1.-]
* FADS2 (100352712): fatty acid desaturase 2 [K10226; EC 1.14.19.3]
* SLC27A2 (100352860): long-chain fatty acid transport protein 2 [K08746; EC 6.2.1.-, 6.2.1.3]
* NR1H3 (100352900): oxysterols receptor LXR-alpha [K08536]
* CPT1B (100353138): carnitine palmitoyltransferase 1B [K19523; EC 2.3.1.21]
* SORBS1 (100353957): sorbin and SH3 domain-containing protein 1 isoform X1 [K06086]
* RXRB (100354287): retinoic acid receptor RXR-beta isoform X2 [K08525]
* FABP2 (100354372): fatty acid-binding protein 2, intestinal [K08751]
* ACSL1 (100354503): acyl-CoA synthetase long-chain family member 1 [K01897; EC 6.2.1.3]
* FABP1 (100354672): fatty acid-binding protein 1, liver [K08750]
* GK (100354726): glycerol kinase [K00864; EC 2.7.1.30]
* ME1 (100355457): malic enzyme 1 [K00029; EC 1.1.1.40]
* ILK (100355759): integrin-linked protein kinase [K06272; EC 2.7.11.1]
* PPARA (100356422): peroxisome proliferator activated receptor alpha [K07294]
* 100357419: acyl-CoA desaturase [K00507; EC 1.14.19.1]
* FABP7 (100358103): fatty acid-binding protein 7, brain [K08756]
* ACSL3 (100358351): acyl-CoA synthetase long-chain family member 3 [K01897; EC 6.2.1.3]
* ACADL (100358521): acyl-CoA dehydrogenase, long chain [K00255; EC 1.3.8.8]
* 100359324: diazepam-binding inhibitor (GABA receptor modulator, acyl-CoA-binding protein) [K08762]
* 103346593: carnitine O-palmitoyltransferase 1, liver isoform isoform X1 [K08765; EC 2.3.1.21]
* 127486972: long-chain-fatty-acid--CoA ligase 1 [K01897; EC 6.2.1.3]
* UBC (127488867): LOW QUALITY PROTEIN: polyubiquitin-C [K08770]
* 127492839: glycerol kinase-like [K00864; EC 2.7.1.30]

## Compounds on the reference map, across all species
Leukotriene B4; 13(S)-HODE; 9(S)-HODE; 8(S)-HETE; 9-cis-Retinoic acid

This pathway is PPAR signaling pathway - Oryctolagus cuniculus (rabbit).
KEGG pathway ocu03320
Class: Organismal Systems > Endocrine system

Peroxisome proliferator-activated receptors (PPARs) are nuclear hormone receptors that are activated by fatty acids and their derivatives. PPAR has three subtypes (PPARalpha, beta/delta, and gamma) showing different expression patterns in vertebrates. Each of them is encoded in a separate gene and binds fatty acids and eicosanoids. PPARalpha plays a role in the clearance of circulating or cellular lipids via the regulation of gene expression involved in lipid metabolism in liver and skeletal muscle. PPARbeta/delta is involved in lipid oxidation and cell proliferation. PPARgamma promotes adipocyte differentiation to enhance blood glucose uptake.

## Related pathways
* Fatty acid degradation; Primary bile acid biosynthesis; Glycerophospholipid metabolism; Adipocytokine signaling pathway

## References
* Takahashi N et al. [The structures and functions of peroxisome proliferator-activated receptors (PPARs)] Nippon Rinsho 63:557-64 (2005)
* Fujii H. [PPARs-mediated intracellular signal transduction] Nippon Rinsho 63:565-71 (2005)
* Takada I and Kato S. [PPARs target genes] Nippon Rinsho 63:573-7 (2005)
* Inoue H. [Endogenous ligands for PPARs] Nippon Rinsho 63:578-83 (2005)
* Feige JN et al. From molecular action to physiological outputs: peroxisome proliferator-activated receptors are nuclear receptors at the crossroads of key cellular functions. Prog Lipid Res 45:120-59 (2006) doi:10.1016/j.plipres.2005.12.002
* Desvergne B et al. Transcriptional regulation of metabolism. Physiol Rev 86:465-514 (2006) doi:10.1152/physrev.00025.2005
* Mandard S et al. Peroxisome proliferator-activated receptor alpha target genes. Cell Mol Life Sci 61:393-416 (2004) doi:10.1007/s00018-003-3216-3
* Desvergne B and Wahli W. Peroxisome proliferator-activated receptors: nuclear control of metabolism. Endocr Rev 20:649-88 (1999) doi:10.1210/edrv.20.5.0380
* Savage DB. PPARgamma as a metabolic regulator: insights from genomics and pharmacology. Expert Rev Mol Med 2005:1-16 (2005) doi:10.1017/S1462399405008793
* Semple RK et al. PPAR gamma and human metabolic disease. J Clin Invest 116:581-9 (2006) doi:10.1172/JCI28003
* Lehrke M and Lazar MA. The many faces of PPARgamma. Cell 123:993-9 (2005) doi:10.1016/j.cell.2005.11.026
* Hauner H. The mode of action of thiazolidinediones. Diabetes Metab Res Rev 18 Suppl 2:S10-5 (2002) doi:10.1002/dmrr.249
